Pathway: mRNA surveillance pathway - Hylobates moloch (silvery gibbon)
KEGG pathway hmh03015
Organism: Hylobates moloch (silvery gibbon) (Eukaryotes > Animals > Mammals > Primates)
Derived from the reference map by orthology, which does not show that the pathway is active here.
Class: Genetic Information Processing > Translation

## Interactions and regulation (reference wiring, genes placed by orthology)
* Key: -> activation, -| inhibition, => induced expression, =| repressed expression, --- binding, -+- dissociation, ..> indirect effect, -/- lost interaction, ... state change.
* NCBP1 --- NCBP2/NCBP2L; UPF1
* NUDT21 --- CPSF7/CPSF6
* CLP1 --- PCF11
* the complex of FIP1L1 + CPSF3 + CPSF2 + CPSF4L/CPSF4 --- the complex of WDR33 + WDR82/116466354 [WDR82] + PPP1CA/PPP1CC/PPP1CB + SSU72L6 group (SSU72L6, SSU72, 116465925 [SSU72], 116814274 [SSU72], 116814365 [SSU72])
* NXF1 group (NXF1, NXF3, 116464747 [NXF], 116811887 [NXF]) --- NXT1/NXT2
* SYMPK --- the complex of CSTF1 + CSTF2T/CSTF2 + CSTF3
* MSI2/MSI1/DAZAP1 --- PABPC1L group (PABPC1L, PABPC3, PABPC4, PABPC4L, PABPC1L2B, PABPC5, PABPC1)
* ETF1/116465240 [ETF1] --- the complex of UPF1 + UPF2 + UPF3A/UPF3B/116460973 [UPF3]
* the complex of UPF1 + UPF2 + UPF3A/UPF3B/116460973 [UPF3] --- GSPT1/116811702 [ERF3]
* GSPT1/116811702 [ERF3] --- PABPC1L group
* SMG1 --- PPP2CB group (PPP2CB, PPP2CA, PPP2R1B, PPP2R1A, PPP2R2C, PPP2R2A, PPP2R2B, PPP2R2D, PPP2R3A, PPP2R3C, PPP2R5C, PPP2R5A, PPP2R5D, PPP2R5B, PPP2R5E, 116464141 [PPP2R3], 116464144 [PPP2R3]); SMG7
* SMG1 -> UPF1 (phosphorylation, binding/association)
* SMG7 --- SMG5; UPF1
* SMG5 --- UPF1
* PPP2CB group --- SMG5; SMG6
* SMG6 --- UPF1
* HBS1L --- PELO

## Genes
* RNMT (116468781): mRNA cap guanine-N7 methyltransferase [K00565; EC 2.1.1.56]
* 116465240: peptide chain release factor subunit 1 [K03265]
* ETF1 (116471558): peptide chain release factor subunit 1 [K03265]
* GSPT1 (116462576): peptide chain release factor subunit 3 [K03267]
* 116811702: peptide chain release factor subunit 3 [K03267]
* PPP2R1B (116476925): serine/threonine-protein phosphatase 2A 65 kDa regulatory subunit A beta isoform isoform X2 [K03456]
* PPP2R1A (116478074): serine/threonine-protein phosphatase 2A 65 kDa regulatory subunit A alpha isoform [K03456]
* PPP2R2C (116456980): protein phosphatase 2, regulatory subunit B, gamma isoform X2 [K04354]
* PPP2R2A (116462147): serine/threonine-protein phosphatase 2A 55 kDa regulatory subunit B alpha isoform isoform X1 [K04354]
* PPP2R2B (116471675): serine/threonine-protein phosphatase 2A 55 kDa regulatory subunit B beta isoform isoform X1 [K04354]
* PPP2R2D (116481894): serine/threonine-protein phosphatase 2A 55 kDa regulatory subunit B delta isoform isoform X1 [K04354]
* PPP2CB (116461729): serine/threonine-protein phosphatase 2A catalytic subunit beta isoform [K04382; EC 3.1.3.16]
* PPP2CA (116471508): serine/threonine-protein phosphatase 2A catalytic subunit alpha isoform [K04382; EC 3.1.3.16]
* SYMPK (116483967): symplekin [K06100]
* PPP1CA (116469079): serine/threonine-protein phosphatase PP1-alpha catalytic subunit [K06269; EC 3.1.3.16]
* PPP1CC (116477930): serine/threonine-protein phosphatase PP1-gamma catalytic subunit [K06269; EC 3.1.3.16]
* PPP1CB (116480512): serine/threonine-protein phosphatase PP1-beta catalytic subunit [K06269; EC 3.1.3.16]
* PELO (116462305): protein pelota [K06965]
* SMG1 (116462290): serine/threonine-protein kinase SMG1 isoform X1 [K08873; EC 2.7.11.1]
* SMG6 (116458468): protein SMG6 [K11124; EC 3.1.-.-]
* SMG5 (116469266): protein SMG5 [K11125]
* PPP2R3A (116461731): serine/threonine-protein phosphatase 2A regulatory subunit B'' subunit alpha isoform X1 [K11583]
* 116464141: serine/threonine-protein phosphatase 2A regulatory subunit B'' subunit beta isoform X1 [K11583]
* 116464144: serine/threonine-protein phosphatase 2A regulatory subunit B'' subunit beta-like [K11583]
* PPP2R3C (116484616): serine/threonine-protein phosphatase 2A regulatory subunit B'' subunit gamma isoform X1 [K11583]
* PPP2R5C (116456172): serine/threonine-protein phosphatase 2A 56 kDa regulatory subunit gamma isoform isoform X1 [K11584]
* PPP2R5A (116457311): serine/threonine-protein phosphatase 2A 56 kDa regulatory subunit alpha isoform isoform X1 [K11584]
* PPP2R5D (116460459): serine/threonine-protein phosphatase 2A 56 kDa regulatory subunit delta isoform isoform X1 [K11584]
* PPP2R5B (116468973): serine/threonine-protein phosphatase 2A 56 kDa regulatory subunit beta isoform isoform X1 [K11584]
* PPP2R5E (116484668): serine/threonine-protein phosphatase 2A 56 kDa regulatory subunit epsilon isoform [K11584]
* DDX39B (116460111): spliceosome RNA helicase DDX39B [K12812; EC 5.6.2.7]
* ACIN1 (116484909): apoptotic chromatin condensation inducer in the nucleus [K12875]
* RBM8A (116468030): RNA-binding protein 8A [K12876]
* MAGOH (116457920): protein mago nashi [K12877]
* 116458241: protein mago nashi [K12877]
* 116462598: protein mago nashi [K12877]
* MAGOHB (116472674): protein mago nashi [K12877]
* ALYREF (116482950): THO complex subunit 4 [K12881]
* NCBP1 (116475302): nuclear cap-binding protein subunit 1 [K12882]
* NCBP2 (116480003): nuclear cap-binding protein subunit 2 [K12883]
* NCBP2L (116811368): nuclear cap-binding protein subunit 2 [K12883]
* EIF4A3 (116484251): eukaryotic initiation factor 4A-III [K13025; EC 5.6.2.7]
* FUS (116471191): RNA-binding protein FUS [K13098]
* PNN (116456359): pinin [K13114]
* PABPC1L (116461240): polyadenylate-binding protein [K13126]
* PABPC3 (116467144): polyadenylate-binding protein [K13126]
* PABPC4 (116472991): polyadenylate-binding protein [K13126]
* PABPC4L (116480010): polyadenylate-binding protein [K13126]
* PABPC1L2B (116811797): polyadenylate-binding protein [K13126]
* PABPC5 (116811853): polyadenylate-binding protein [K13126]
* PABPC1 (116813476): polyadenylate-binding protein [K13126]
* SRRM1 (116813085): serine/arginine repetitive matrix protein 1 [K13171]
* RNGTT (116469617): mRNA-capping enzyme isoform X1 [K13917; EC 2.7.7.50, 3.6.1.74]
* 116464747: nuclear RNA export factor [K14284]
* NXF1 (116468903): nuclear RNA export factor [K14284]
* NXF3 (116811141): nuclear RNA export factor [K14284]
* 116811887: nuclear RNA export factor [K14284]
* NXT1 (116461144): NTF2-related export protein 1/2 [K14285]
* NXT2 (116811950): NTF2-related export protein 1/2 [K14285]
* PYM1 (116480941): partner of Y14 and mago [K14294]
* CASC3 (116474775): protein CASC3 [K14323]
* SAP18 (116467182): histone deacetylase complex subunit SAP18 [K14324]
* RNPS1 (116462507): RNA-binding protein with serine-rich domain 1 [K14325]
* UPF1 (116478720): regulator of nonsense transcripts 1 isoform X1 [K14326; EC 5.6.2.5, 5.6.2.3]
* UPF2 (116470683): regulator of nonsense transcripts 2 [K14327]
* 116460973: regulator of nonsense transcripts 3 [K14328]
* UPF3A (116467599): regulator of nonsense transcripts 3 [K14328]
* UPF3B (116811988): regulator of nonsense transcripts 3 [K14328]
* PAPOLA (116456306): poly(A) polymerase alpha isoform X1 [K14376; EC 2.7.7.19]
* PAPOLG (116483269): poly(A) polymerase gamma isoform X1 [K14376; EC 2.7.7.19]
* PAPOLB (116810826): poly(A) polymerase beta [K14376; EC 2.7.7.19]
* PABPN1L (116470704): polyadenylate-binding protein 2 [K14396]
* 116484918: polyadenylate-binding protein 2 [K14396]
* NUDT21 (116471267): cleavage and polyadenylation specificity factor subunit 5 [K14397]
* CPSF7 (116468857): cleavage and polyadenylation specificity factor subunit 6/7 [K14398]
* CPSF6 (116478990): cleavage and polyadenylation specificity factor subunit 6/7 [K14398]
* CLP1 (116468805): polyribonucleotide 5'-hydroxyl-kinase Clp1 [K14399; EC 2.7.1.78]
* PCF11 (116476761): pre-mRNA cleavage complex 2 protein Pcf11 [K14400]
* CPSF2 (116484856): cleavage and polyadenylation specificity factor subunit 2 [K14402]
* CPSF3 (116480207): cleavage and polyadenylation specificity factor subunit 3 [K14403; EC 3.1.27.-]
* CPSF4L (116483562): cleavage and polyadenylation specificity factor subunit 4 [K14404]
* CPSF4 (116810896): cleavage and polyadenylation specificity factor subunit 4 [K14404]
* FIP1L1 (116467374): pre-mRNA 3'-end-processing factor FIP1 [K14405]
* CSTF1 (116461526): cleavage stimulation factor subunit 1 [K14406]
* CSTF2T (116458036): cleavage stimulation factor subunit 2 [K14407]
* CSTF2 (116811865): cleavage stimulation factor subunit 2 [K14407]
* CSTF3 (116476381): cleavage stimulation factor subunit 3 [K14408]
* SMG7 (116457294): protein SMG7 [K14409]
* MSI2 (116474388): RNA-binding protein Musashi [K14411]
* MSI1 (116477829): RNA-binding protein Musashi [K14411]
* DAZAP1 (116483930): RNA-binding protein Musashi [K14411]
* HBS1L (116472601): elongation factor 1 alpha-like protein [K14416]
* 116466354: COMPASS component SWD2 [K14962]
* WDR82 (116473404): COMPASS component SWD2 [K14962]
* WDR33 (116462955): polyadenylation factor subunit 2 [K15542]
* 116465925: RNA polymerase II subunit A C-terminal domain phosphatase SSU72-like [K15544; EC 3.1.3.16]
* SSU72L6 (116476619): RNA polymerase II subunit A C-terminal domain phosphatase SSU72 like protein 6 [K15544; EC 3.1.3.16]
* SSU72 (116812784): RNA polymerase II subunit A C-terminal domain phosphatase SSU72 [K15544; EC 3.1.3.16]
* 116814274: RNA polymerase II subunit A C-terminal domain phosphatase SSU72 like protein 2 [K15544; EC 3.1.3.16]
* 116814365: LOW QUALITY PROTEIN: RNA polymerase II subunit A C-terminal domain phosphatase SSU72-like [K15544; EC 3.1.3.16]
* 116471487: ATP-dependent RNA helicase DDX19B isoform X1 [K18655; EC 5.6.2.7]
* DDX19A (116471488): ATP-dependent RNA helicase DDX19A [K18655; EC 5.6.2.7]
* GLE1 (116475724): nucleoporin GLE1 [K18723]
* TARDBP (116812912): TAR DNA-binding protein 43 [K23600]
